Cell cycle organisation > organelle division > mitochondrion and peroxisome division > PEX11-repression factor (FHA3)
Olea europaea, MapMan bin assignment (PLAZA 5.0)

Identifier: 13.6.2.6
Parent bin: Cell cycle organisation > organelle division > mitochondrion and peroxisome division

Genes assigned to this bin (1):
- Oeu002595.1
